A KEGG organism pathway
Organism: Liquorilactobacillus mali (Prokaryotes > Bacteria > Bacilli > Liquorilactobacillus)
Genes are placed on KEGG's reference pathway by orthology. The organism may not use every step.
Only part of this genome's gene assignments is listed here.

## Reactions
- beta-Alanine <=> 3-Oxopropanoate. beta-Alanine + 2-Oxoglutarate <=> 3-Oxopropanoate + L-Glutamate (R00908, EC 2.6.1.19). Catalysed by 4-aminobutyrate aminotransferase: LM596_09270; 4-aminobutyrate aminotransferase / (S)-3-amino-2-methylpropionate transaminase / 5-aminovalerate transaminase: LM596_02330.
- 3-Ureidopropionate <=> beta-Alanine. 3-Ureidopropionate + H2O <=> beta-Alanine + CO2 + Ammonia (R00905, EC 3.5.1.6). Catalysed by beta-ureidopropionase / N-carbamoyl-L-amino-acid hydrolase: LM596_10445.

This pathway is beta-Alanine metabolism - Liquorilactobacillus mali.
KEGG pathway lmal00410
Class: Metabolism > Metabolism of other amino acids
